Glycolysis in Ornithinimicrobium avium

Class: Carbohydrate degradation. Proteins placed by automatic annotation (unreviewed entries).

Sub-pathway: D-glyceraldehyde 3-phosphate and glycerone phosphate from D-glucose
Step 3 of 4: 6-phosphofructokinase (EC 2.7.1.11). Genes: pfkA (DV701_10590, A0A345NNA6)
  beta-D-fructose 6-phosphate + ATP = beta-D-fructose 1,6-bisphosphate + ADP + H(+) [RHEA:16109]
Step 4 of 4: fructose-bisphosphate aldolase (EC 4.1.2.13). Genes: DV701_14065 (A0A345NPY3)
  beta-D-fructose 1,6-bisphosphate = D-glyceraldehyde 3-phosphate + dihydroxyacetone phosphate [RHEA:14729]

Sub-pathway: D-glyceraldehyde 3-phosphate from glycerone phosphate
Step 1 of 1: triose-phosphate isomerase (EC 5.3.1.1). Genes: tpiA (DV701_02320, A0A345NJD1)
  D-glyceraldehyde 3-phosphate = dihydroxyacetone phosphate [RHEA:18585]

Sub-pathway: pyruvate from D-glyceraldehyde 3-phosphate
Step 2 of 5: phosphoglycerate kinase (EC 2.7.2.3). Genes: pgk (DV701_02315, A0A345NJD0)
  (2R)-3-phosphoglycerate + ATP = (2R)-3-phospho-glyceroyl phosphate + ADP [RHEA:14801]
Step 3 of 5: phosphoglycerate mutase (2,3-diphosphoglycerate-dependent) (EC 5.4.2.11); phosphoglycerate mutase (2,3-diphosphoglycerate-independent) (EC 5.4.2.12). Genes: gpmA (DV701_08495, A0A345NMA8)
  (2R)-2-phosphoglycerate = (2R)-3-phosphoglycerate [RHEA:15901]
Step 4 of 5: phosphopyruvate hydratase (EC 4.2.1.11). Genes: eno (DV701_15350, A0A345NQJ8)
  (2R)-2-phosphoglycerate = phosphoenolpyruvate + H2O [RHEA:10164]
Step 5 of 5: pyruvate kinase (EC 2.7.1.40). Genes: pyk (DV701_02135, A0A345NJA4)
  pyruvate + ATP = phosphoenolpyruvate + ADP + H(+) [RHEA:18157]

Not placed at a step:
Other members. Genes: DV701_11830 (A0A345NNV6)
